L-methionine biosynthesis via de novo pathway in Kineosphaera limosa NBRC 100340

Class: Amino-acid biosynthesis. Proteins placed by automatic annotation (unreviewed entries).

Sub-pathway: L-homoserine from L-aspartate
Step 1 of 3: aspartate kinase (EC 2.7.2.4). Genes: ask (KILIM_062_00340, K6WYZ3)
  L-aspartate + ATP = 4-phospho-L-aspartate + ADP [RHEA:23776]
Step 2 of 3: aspartate-semialdehyde dehydrogenase (EC 1.2.1.11). Genes: asd (KILIM_037_00300, K6WRH0)
  L-aspartate 4-semialdehyde + phosphate + NADP(+) = 4-phospho-L-aspartate + NADPH + H(+) [RHEA:24284]
Step 3 of 3: homoserine dehydrogenase (EC 1.1.1.3). Genes: hom (KILIM_081_00230, K6WVD7)
  L-homoserine + NAD(+) = L-aspartate 4-semialdehyde + NADH + H(+) [RHEA:15757]
  L-homoserine + NADP(+) = L-aspartate 4-semialdehyde + NADPH + H(+) [RHEA:15761]

Sub-pathway: L-methionine from L-homocysteine (MetH route)
Step 1 of 1: methionine synthase (EC 2.1.1.13). Genes: metH (KILIM_005_01540, K6WR05)
  (6S)-5-methyl-5,6,7,8-tetrahydrofolate + L-homocysteine = (6S)-5,6,7,8-tetrahydrofolate + L-methionine [RHEA:11172]

Sub-pathway: O-acetyl-L-homoserine from L-homoserine
Step 1 of 1: homoserine O-acetyltransferase (EC 2.3.1.31). Genes: metA (KILIM_074_00140, K6WE39)
  L-homoserine + acetyl-CoA = O-acetyl-L-homoserine + CoA [RHEA:13701]
